AGORA2 Corynebacterium pseudodiphtheriticum ERR2221235: Nitrogen metabolism
Organism: Corynebacterium pseudodiphtheriticum ERR2221235
4 reactions and 2 genes.

1. carbamate hydro-lyase (CBMTHL), EC 4.2.1.104
   Cyanate + H2O -> Carbamate  (cytosol)
   Genes: ERR2221235.contigs.RAST.CDS.1120

2. carbamate hydro-lyase (CBMTHL2), EC 4.2.1.104
   Carbamate + 2 H+ <-> CO2 + Ammonium  (cytosol)
   Genes: ERR2221235.contigs.RAST.CDS.1120

3. Cyanate C-N-lyase (CYNTCNL)
   Cyanate + H+ + Bicarbonate <-> Carbamate + CO2  (cytosol)
   Genes: ERR2221235.contigs.RAST.CDS.1120

4. Nitrous-oxide:(acceptor) oxidoreductase (NO-forming) (N2OO), EC 1.7.2.5
   Menaquinol 8 [cytosol] + 2 Nitric oxide [extracellular space] <-> H2O [extracellular space] + Menaquinone 8 [cytosol] + Nitrous oxide [extracellular space]
   Genes: ERR2221235.contigs.RAST.CDS.762